L-cysteine biosynthesis in Celeribacter marinus

Class: Amino-acid biosynthesis. Proteins placed by automatic annotation (unreviewed entries).

Sub-pathway: L-cysteine from L-serine
Step 1 of 2: serine O-acetyltransferase (EC 2.3.1.30). Genes: IMCC12053_2104 (A0A0N9ZHG9)
  L-serine + acetyl-CoA = O-acetyl-L-serine + CoA [RHEA:24560]
